One subsystem of AGORA2 Acidaminococcus sp HPA0509, a genome-scale metabolic model of Acidaminococcus sp HPA0509, version 2.01: 14 reactions and 15 genes.

1. aconitase (half-reaction A, Citrate hydro-lyase), EC 4.2.1.3
   Citrate <=> cis-Aconitate + H2O  (cytosol)
   Genes: unknown gene and HMPREF1479_RS05355

2. aconitase (half-reaction B, Isocitrate hydro-lyase), EC 4.2.1.3
   cis-Aconitate + H2O <=> Isocitrate  (cytosol)
   Genes: unknown gene and HMPREF1479_RS05355

3. isocitrate dehydrogenase NAD, EC 1.1.1.41
   Isocitrate + NAD+ <=> 2-Oxoglutarate + CO2 + NADH  (cytosol)

4. isocitrate dehydrogenase (NADP), EC 1.1.1.42
   Isocitrate + NADP+ <=> 2-Oxoglutarate + CO2 + NADPH  (cytosol)

5. 2-oxoglutarate synthase (rev), EC 1.2.7.3
   CO2 + Reduced ferredoxin + Succinyl-CoA <=> 2-Oxoglutarate + CoA + Oxidized ferredoxin + H+  (cytosol)
   Genes: (HMPREF1479_RS01145 or HMPREF1479_RS05230) or (HMPREF1479_RS05220 or HMPREF1479_RS01155) or (HMPREF1479_RS01150 or HMPREF1479_RS05225) or HMPREF1479_RS01140

6. Citrate Lyase, EC 4.1.3.6
   Citrate => Acetate + Oxaloacetate  (cytosol)
   Genes: HMPREF1479_RS05475 or (HMPREF1479_RS05480 or HMPREF1479_RS08260) or HMPREF1479_RS05470

7. phosphoenolpyruvate carboxykinase, EC 4.1.1.49
   ATP + Oxaloacetate <=> ADP + CO2 + Phosphoenolpyruvate  (cytosol)
   Genes: HMPREF1479_RS05915

8. succinate dehyrdogenase, EC 1.3.99.1
   FADH2 + Ubiquinone-8 <=> FAD + Ubiquinol-8  (cytosol)

9. fumarate reductase, EC 1.3.99.1
   Fumarate + Menaquinol 8 => Menaquinone 8 + Succinate  (cytosol)

10. succinate dehydrogenase, EC 1.3.5.2
   FAD + Succinate <=> FADH2 + Fumarate  (cytosol)

11. fumarate reductase, EC 1.3.99.1
   2-Demethylmenaquinol 8 + Fumarate => 2-Demethylmenaquinone 8 + Succinate  (cytosol)

12. fumarate reductase, EC 1.3.99.1
   Fumarate + Ubiquinol-8 => Ubiquinone-8 + Succinate  (cytosol)

13. Fumarase, EC 4.2.1.2
   Fumarate + H2O <=> L-malate  (cytosol)
   Genes: HMPREF1479_RS08140

14. malic enzyme (NAD), EC 1.1.1.38
   L-malate + NAD+ => CO2 + NADH + Pyruvate  (cytosol)
   Genes: HMPREF1479_RS01615

Subsystem: Citric acid cycle